Organism: Setaria italica
Source: MapMan bin assignment (PLAZA 5.0)

Regulation (4):
Seita.5G455700 Seita.9G469400 Seita.3G246000 Seita.1G090200

Transport (7):
Seita.1G179500, Seita.2G218500, Seita.3G293100, Seita.5G333000, Seita.5G333200, Seita.7G093300, Seita.8G110600

MapMan bin: Nutrient uptake > metal homeostasis > copper
Identifier: 25.4.3
Parent bin: Nutrient uptake > metal homeostasis
Child terms with annotated genes: Nutrient uptake > metal homeostasis > copper > regulation (4); Nutrient uptake > metal homeostasis > copper > uptake transport (7)
